# Phenylalanine metabolism - Amycolatopsis albispora
KEGG pathway aab00360
Organism: Amycolatopsis albispora (Prokaryotes > Bacteria > Actinomycetota > Amycolatopsis)
Projected from a reference pathway through KEGG orthologs, so not all of it need apply to this organism.
Class: Metabolism > Amino acid metabolism

## Phenylacetate degradation, phenylaxetate => acetyl-CoA/succinyl-CoA (module M00878, partly present)
(1) Phenylacetic acid => Phenylacetyl-CoA. ATP + Phenylacetic acid + CoA <=> AMP + Diphosphate + Phenylacetyl-CoA (R02539, EC 6.2.1.30). Catalysed by phenylacetate-CoA ligase: A4R43_26415.
(2) Phenylacetyl-CoA => 2-(1,2-Epoxy-1,2-dihydrophenyl)acetyl-CoA. Phenylacetyl-CoA + Oxygen + NADPH + H+ <=> 2-(1,2-Epoxy-1,2-dihydrophenyl)acetyl-CoA + H2O + NADP+ (R09838, EC 1.14.13.149). Catalysed by ring-1,2-phenylacetyl-CoA epoxidase subunit PaaA: A4R43_26390; ring-1,2-phenylacetyl-CoA epoxidase subunit PaaB: A4R43_26385; ring-1,2-phenylacetyl-CoA epoxidase subunit PaaC: A4R43_26380; ring-1,2-phenylacetyl-CoA epoxidase subunit PaaD: A4R43_26375; ring-1,2-phenylacetyl-CoA epoxidase subunit PaaE: A4R43_26370.
(3) 2-(1,2-Epoxy-1,2-dihydrophenyl)acetyl-CoA <=> 2-Oxepin-2(3H)-ylideneacetyl-CoA (R09837, EC 5.3.3.18). Catalysed by 2-(1,2-epoxy-1,2-dihydrophenyl)acetyl-CoA isomerase: A4R43_25395, A4R43_35625.
(4) 2-Oxepin-2(3H)-ylideneacetyl-CoA => 3-Oxo-5,6-dehydrosuberyl-CoA semialdehyde. 2-Oxepin-2(3H)-ylideneacetyl-CoA + H2O <=> 3-Oxo-5,6-dehydrosuberyl-CoA semialdehyde (R09836, EC 3.3.2.12). Catalysed by oxepin-CoA hydrolase / 3-oxo-5,6-dehydrosuberyl-CoA semialdehyde dehydrogenase: A4R43_26395.
(5) 3-Oxo-5,6-dehydrosuberyl-CoA semialdehyde => 3-Oxo-5,6-dehydrosuberyl-CoA. 3-Oxo-5,6-dehydrosuberyl-CoA semialdehyde + NADP+ + H2O <=> 3-Oxo-5,6-dehydrosuberyl-CoA + NADPH + H+ (R09820, EC 1.2.1.91). Catalysed by oxepin-CoA hydrolase / 3-oxo-5,6-dehydrosuberyl-CoA semialdehyde dehydrogenase: A4R43_26395.
(6) 3-Oxo-5,6-dehydrosuberyl-CoA => 5-Carboxy-2-pentenoyl-CoA. 3-Oxo-5,6-dehydrosuberyl-CoA + CoA <=> 5-Carboxy-2-pentenoyl-CoA + Acetyl-CoA (R09839, EC 2.3.1.223). Catalysed by 2-(1,2-epoxy-1,2-dihydrophenyl)acetyl-CoA isomerase: A4R43_25395, A4R43_35625.
(7) 5-Carboxy-2-pentenoyl-CoA => (3S)-3-Hydroxyadipyl-CoA. 5-Carboxy-2-pentenoyl-CoA + H2O <=> (3S)-3-Hydroxyadipyl-CoA (R06942, EC 4.2.1.17). Catalysed by enoyl-CoA hydratase: A4R43_20420, A4R43_33245.
(8) (3S)-3-Hydroxyadipyl-CoA => 3-Oxoadipyl-CoA. (3S)-3-Hydroxyadipyl-CoA + NAD+ <=> 3-Oxoadipyl-CoA + NADH + H+ (R06941, EC 1.1.1.157). Catalysed by 3-hydroxybutyryl-CoA dehydrogenase: A4R43_01710, A4R43_12695, A4R43_19775, A4R43_21325, A4R43_22235, A4R43_26405, A4R43_32005.
(9) 3-Oxoadipyl-CoA => Succinyl-CoA. Reaction R00829. No gene is listed for this step.

## Trans-cinnamate degradation, trans-cinnamate => acetyl-CoA (module M00545, partly present)
(1) trans-Cinnamate => cis-3-(3-Carboxyethenyl)-3,5-cyclohexadiene-1,2-diol. trans-Cinnamate + Oxygen + NADH + H+ <=> cis-3-(3-Carboxyethenyl)-3,5-cyclohexadiene-1,2-diol + NAD+ (R06783, EC 1.14.12.19). Catalysed by 3-phenylpropionate/trans-cinnamate dioxygenase ferredoxin reductase component: A4R43_09670, A4R43_19100, A4R43_24320, A4R43_29830; 3-phenylpropionate/trans-cinnamate dioxygenase ferredoxin component: A4R43_09675.
(2) cis-3-(3-Carboxyethenyl)-3,5-cyclohexadiene-1,2-diol => trans-2,3-Dihydroxycinnamate. Reaction R06785. No gene is listed for this step.
(3) From the substrate of step 1: trans-Cinnamate => trans-3-Hydroxycinnamate. Reaction R06781. No gene is listed for this step.
(4) trans-3-Hydroxycinnamate => trans-2,3-Dihydroxycinnamate. trans-3-Hydroxycinnamate + Oxygen + NADH + H+ <=> trans-2,3-Dihydroxycinnamate + H2O + NAD+ (R06787, EC 1.14.13.127). Catalysed by 3-(3-hydroxy-phenyl)propionate hydroxylase: A4R43_13100, A4R43_40865.
(5) trans-2,3-Dihydroxycinnamate => 2-Hydroxy-6-ketononatrienedioate. Reaction R06788. No gene is listed for this step.
(6) 2-Hydroxy-6-ketononatrienedioate => 2-Hydroxy-2,4-pentadienoate. Reaction R06789. No gene is listed for this step.
(7) 2-Hydroxy-2,4-pentadienoate => 4-Hydroxy-2-oxopentanoate. 2-Hydroxy-2,4-pentadienoate + H2O <=> 4-Hydroxy-2-oxopentanoate (R02601, EC 4.2.1.80). Catalysed by 2-keto-4-pentenoate hydratase: A4R43_11400.
(8) 4-Hydroxy-2-oxopentanoate => Acetaldehyde. Acetaldehyde + Pyruvate <=> 4-Hydroxy-2-oxopentanoate (R00750, EC 4.1.3.39). Catalysed by 4-hydroxy 2-oxovalerate aldolase: A4R43_11390.
(9) Acetaldehyde <=> Acetyl-CoA. Acetaldehyde + CoA + NAD+ <=> Acetyl-CoA + NADH + H+ (R00228, EC 1.2.1.10). Catalysed by acetaldehyde dehydrogenase: A4R43_11395.

## Further reactions
3-(3-Hydroxyphenyl)propanoic acid => 3-(2,3-Dihydroxyphenyl)propanoate. 3-(3-Hydroxyphenyl)propanoic acid + Oxygen + NADH + H+ <=> 3-(2,3-Dihydroxyphenyl)propanoate + H2O + NAD+ (R06786, EC 1.14.13.127). Catalysed by 3-(3-hydroxy-phenyl)propionate hydroxylase: A4R43_13100, A4R43_40865.
Phenylpropanoate => cis-3-(Carboxy-ethyl)-3,5-cyclo-hexadiene-1,2-diol. Phenylpropanoate + Oxygen + NADH + H+ <=> cis-3-(Carboxy-ethyl)-3,5-cyclo-hexadiene-1,2-diol + NAD+ (R06782, EC 1.14.12.19). Catalysed by 3-phenylpropionate/trans-cinnamate dioxygenase ferredoxin reductase component: A4R43_09670, A4R43_19100, A4R43_24320, A4R43_29830; 3-phenylpropionate/trans-cinnamate dioxygenase ferredoxin component: A4R43_09675.
Phenylacetyl-CoA => Phenylacetic acid. Phenylacetyl-CoA + H2O <=> Phenylacetic acid + CoA (R09840, EC 3.1.2.-). Catalysed by acyl-CoA thioesterase: A4R43_26410.
Phenylpyruvate <=> L-Phenylalanine. L-Phenylalanine + 2-Oxoglutarate <=> Phenylpyruvate + L-Glutamate (R00694, EC 2.6.1.1, 2.6.1.9). Catalysed by aspartate aminotransferase: A4R43_08220, A4R43_33540; histidinol-phosphate aminotransferase: A4R43_17450, A4R43_27870, A4R43_41555.
D-Phenylalanine => Phenylpyruvate. D-Phenylalanine + H2O + Quinone <=> Phenylpyruvate + Ammonia + Hydroquinone (R01374, EC 1.4.5.1). Catalysed by D-amino-acid dehydrogenase: A4R43_32135.
Phenylpyruvate => 2-Hydroxyphenylacetate. Phenylpyruvate + Oxygen <=> 2-Hydroxyphenylacetate + CO2 (R01372, EC 1.13.11.27). Catalysed by 4-hydroxyphenylpyruvate dioxygenase: A4R43_23700.
2-Phenylacetamide => Phenylacetic acid. 2-Phenylacetamide + H2O <=> Phenylacetic acid + Ammonia (R02540, EC 3.5.1.4). Catalysed by amidase: A4R43_04130, amiE (A4R43_09955), A4R43_11745, A4R43_12500, A4R43_32580.
L-Phenylalanine => 2-Phenylacetamide. L-Phenylalanine + Oxygen <=> 2-Phenylacetamide + CO2 (R00698, EC 1.11.1.21). Catalysed by catalase-peroxidase: A4R43_00875, A4R43_19715.
Phenethylamine <=> Phenylacetaldehyde. Phenethylamine + Oxygen + H2O <=> Phenylacetaldehyde + Ammonia + Hydrogen peroxide (R02613, EC 1.4.3.21). Catalysed by primary-amine oxidase: A4R43_13430, A4R43_15500.
